One subsystem of EMBL GEMs Myxococcus xanthus DK 1622, a genome-scale metabolic model of Myxococcus xanthus DK 1622: 11 reactions and 9 genes.
The model file names no subsystems; reactions are grouped by the subsystem or pathway that their identifiers have in BiGG, VMH, KEGG or MetaCyc, so a group may be only a fragment of its pathway.

reaction | equation | compartment | EC | gene rule | PMID
3 hydroxyisobutyrate dehydrogenase | Nicotinamide adenine dinucleotide + 3-Hydroxy-2-methylpropanoate -> H+ + Nicotinamide adenine dinucleotide - reduced + 2R 2 Methyl 3 oxopropanoate | cytosol | - | MXAN_RS23070 [WP_011554735_1] | -
Imidazole glycerol 3 phosphate synthase | L-Glutamine + 5-[(5-phospho-1-deoxyribulos-1-ylamino)methylideneamino]-1-(5-phosphoribosyl)imidazole-4-carboxamide -> 5-Amino-1-(5-Phospho-D-ribosyl)imidazole-4-carboxamide + D-erythro-1-(Imidazol-4-yl)glycerol 3-phosphate + L-Glutamate + 2 H+ | cytosol | 2.4.2.-, 4.1.3.-, 4.3.2. | hisF [WP_011554227_1] | -
Histidinol phosphate transaminase | L-Glutamate + 3-(Imidazol-4-yl)-2-oxopropyl phosphate -> 2-Oxoglutarate + H+ + L-Histidinol phosphate | cytosol | 2.6.1.9 | hisC [WP_011554046_1] | -
Ornithine transaminase | 2-Oxoglutarate + L Ornithine -> L-Glutamate + L-Glutamate 5-semialdehyde | cytosol | 2.6.1.13 | rocD [WP_011557289_1] | -
Imidazolonepropionase | H2O + 4-Imidazolone-5-propanoate -> N-Formimidoyl-L-glutamate | cytosol | 3.5.2, 3.5.2.7 | hutI [WP_011554346_1] | -
Methylmalonate semialdehyde dehydrogenase  acylating | Coenzyme A + Nicotinamide adenine dinucleotide + S Methylmalonate semialdehyde -> CO2 + Nicotinamide adenine dinucleotide - reduced + Propanoyl-CoA | cytosol | - | - | -
Ornithine carbamoyltransferase | Carbamoyl phosphate + L Ornithine <-> L-Citrulline + H+ + Phosphate | cytosol | 2.1.3.3 | MXAN_RS24800 [WP_011555078_1] | -
Phosphoribosyl AMP cyclohydrolase | H+ + H2O + 1-(5-Phosphoribosyl)-AMP -> 1-(5-Phosphoribosyl)-5-[(5-phosphoribosylamino)methylideneamino]imidazole-4-carboxamide | cytosol | 3.5.4.19 | hisIE [WP_011554225_1] | -
O succinylhomoserine lyase  methanethiol | O-Succinyl-L-homoserine + Methanethiol -> H+ + L-Methionine + Succinate | cytosol | 4.2.99.9 | MXAN_RS04665 [WP_011551091_1] | -
Tryptophanase  L cysteine | L-Cysteine + H2O -> H+ + Hydrogen sulfide + Ammonium + Pyruvate | cytosol | 4.4.1.1, 4.4.1.28, 4.4.1.8 | MXAN_RS09870 [WP_011552119_1] | -
2 keto 4 methylthiobutyrate transamination | L-Aspartate + 2-keto-4-methylthiobutyrate -> L-Methionine + Oxaloacetate | cytosol | - | - | -

Genes: MXAN_RS23070, hisC, hisF, hutI, MXAN_RS24800, rocD, hisIE, MXAN_RS04665, MXAN_RS09870

Subsystem: Amino acids and related molecules